A KEGG organism pathway
Organism: Zygotorulaspora mrakii (Eukaryotes > Fungi > Ascomycetes > Saccharomycetes)
Derived from the reference map by orthology, which does not show that the pathway is active here.

Reaction sequence 1:
1. Pyruvate + Thiamin diphosphate => 2-(alpha-Hydroxyethyl)thiamine diphosphate. Pyruvate + Thiamin diphosphate <=> 2-(alpha-Hydroxyethyl)thiamine diphosphate + CO2 (R00014, EC 1.2.4.1). Catalysed by pyruvate dehydrogenase E1 component subunit alpha: HG535_0G04590; pyruvate dehydrogenase E1 component subunit beta: HG535_0B03290.
2. 2-(alpha-Hydroxyethyl)thiamine diphosphate + Enzyme N6-(lipoyl)lysine <=> [Dihydrolipoyllysine-residue acetyltransferase] S-acetyldihydrolipoyllysine + Thiamin diphosphate (R03270, EC 1.2.4.1). Catalysed by pyruvate dehydrogenase E1 component subunit alpha: HG535_0G04590; pyruvate dehydrogenase E1 component subunit beta: HG535_0B03290.
3. [Dihydrolipoyllysine-residue acetyltransferase] S-acetyldihydrolipoyllysine <=> Acetyl-CoA + Enzyme N6-(dihydrolipoyl)lysine. Acetyl-CoA + Enzyme N6-(dihydrolipoyl)lysine <=> CoA + [Dihydrolipoyllysine-residue acetyltransferase] S-acetyldihydrolipoyllysine (R02569, EC 2.3.1.12). Catalysed by pyruvate dehydrogenase E2 component (dihydrolipoyllysine-residue acetyltransferase): HG535_0D02670.
- Alternative to steps 1-3: Pyruvate => Acetyl-CoA. Pyruvate + CoA + NAD+ <=> Acetyl-CoA + CO2 + NADH + H+ (R00209, EC 1.2.1.104). Catalysed by pyruvate dehydrogenase E1 component subunit alpha: HG535_0G04590; pyruvate dehydrogenase E1 component subunit beta: HG535_0B03290; dihydrolipoyl dehydrogenase: HG535_0H02190; pyruvate dehydrogenase E2 component (dihydrolipoyllysine-residue acetyltransferase): HG535_0D02670.
4. Enzyme N6-(dihydrolipoyl)lysine <=> Enzyme N6-(lipoyl)lysine. Enzyme N6-(dihydrolipoyl)lysine + NAD+ <=> Enzyme N6-(lipoyl)lysine + NADH + H+ (R07618, EC 1.8.1.4). Catalysed by dihydrolipoyl dehydrogenase: HG535_0H02190.

Further reactions:
- Oxaloacetate <=> (S)-Malate. (S)-Malate + NAD+ <=> Oxaloacetate + NADH + H+ (R00342, EC 1.1.1.37). Catalysed by malate dehydrogenase: HG535_0H00450, HG535_0D00930, HG535_0F02150.
- Phosphoenolpyruvate => Pyruvate. ATP + Pyruvate <=> ADP + Phosphoenolpyruvate (R00200, EC 2.7.1.40). Catalysed by pyruvate kinase: HG535_0E02500.
- Acetyl-CoA => Acetate. Acetyl-CoA + H2O <=> CoA + Acetate (R00227, EC 3.1.2.1). Catalysed by acetyl-CoA hydrolase: HG535_0E03230.
- Acetate <=> Acetyl adenylate. ATP + Acetate <=> Diphosphate + Acetyl adenylate (R00316, EC 6.2.1.1). Catalysed by acetyl-CoA synthetase: HG535_0E02210, HG535_0F04100.
- Acetyl adenylate <=> Acetyl-CoA. Acetyl adenylate + CoA <=> AMP + Acetyl-CoA (R00236, EC 6.2.1.1). Catalysed by acetyl-CoA synthetase: HG535_0E02210, HG535_0F04100.
- Acetyl-CoA => Acetoacetyl-CoA. 2 Acetyl-CoA <=> CoA + Acetoacetyl-CoA (R00238, EC 2.3.1.9). Catalysed by acetyl-CoA C-acetyltransferase: HG535_0C01560.
- Acetyl-CoA => (R)-2-Hydroxybutane-1,2,4-tricarboxylate. Acetyl-CoA + H2O + 2-Oxoglutarate <=> (R)-2-Hydroxybutane-1,2,4-tricarboxylate + CoA (R00271, EC 2.3.3.14). Catalysed by homocitrate synthase: HG535_0A05750, HG535_0G01540.
- Acetyl-CoA => (S)-Malate. (S)-Malate + CoA <=> Acetyl-CoA + H2O + Glyoxylate (R00472, EC 2.3.3.9). Catalysed by malate synthase: HG535_0A02710.
- (S)-Malate <=> Pyruvate. (S)-Malate + NAD+ <=> Pyruvate + CO2 + NADH + H+ (R00214, EC 1.1.1.38). Catalysed by malate dehydrogenase (oxaloacetate-decarboxylating): HG535_0D03920.
- Pyruvate => Oxaloacetate. ATP + Pyruvate + HCO3- <=> ADP + Orthophosphate + Oxaloacetate (R00344, EC 6.4.1.1). Catalysed by pyruvate carboxylase: HG535_0G02020.
- Acetyl-CoA => Malonyl-CoA. ATP + Acetyl-CoA + HCO3- <=> ADP + Orthophosphate + Malonyl-CoA (R00742, EC 6.4.1.2). Catalysed by acetyl-CoA carboxylase / biotin carboxylase 1: HG535_0A07120.
- Acetyl-CoA => alpha-Isopropylmalate. alpha-Isopropylmalate + CoA <=> Acetyl-CoA + 3-Methyl-2-oxobutanoic acid + H2O (R01213, EC 2.3.3.13). Catalysed by 2-isopropylmalate synthase: HG535_0A02880.
- (R)-Lactate => Pyruvate. (R)-Lactate + 2 Ferricytochrome c <=> Pyruvate + 2 Ferrocytochrome c + 2 H+ (R00197, EC 1.1.2.4). Catalysed by D-lactate dehydrogenase (cytochrome): HG535_0B04580.
- Pyruvate => (R)-Lactate. Pyruvate + (R)-2-Hydroxyglutarate <=> (R)-Lactate + 2-Oxoglutarate (R11593, EC 1.1.99.40). Catalysed by (R)-2-hydroxyglutarate---pyruvate transhydrogenase: HG535_0C06490, HG535_0G01630.
- Oxaloacetate <=> Phosphoenolpyruvate. ATP + Oxaloacetate <=> ADP + Phosphoenolpyruvate + CO2 (R00341, EC 4.1.1.49). Catalysed by phosphoenolpyruvate carboxykinase (ATP): HG535_0F06080.
- Phosphoenolpyruvate => Pyruvate. Nucleoside triphosphate + Pyruvate <=> NDP + Phosphoenolpyruvate (R02320, EC 2.7.1.40). Catalysed by pyruvate kinase: HG535_0E02500.
- (S)-Malate <=> Fumarate. (S)-Malate <=> Fumarate + H2O (R01082, EC 4.2.1.2). Catalysed by fumarate hydratase, class II: HG535_0G03030.
- (S)-Lactate => Pyruvate. (S)-Lactate + 2 Ferricytochrome c <=> Pyruvate + 2 Ferrocytochrome c + 2 H+ (R00196, EC 1.1.2.3). Catalysed by L-lactate dehydrogenase (cytochrome): HG535_0E02060.
- Ethanol <=> Acetaldehyde. Ethanol + NADP+ <=> Acetaldehyde + NADPH + H+ (R00746, EC 1.1.1.2). Catalysed by alcohol dehydrogenase (NADP+): HG535_0D00190.
- Acetaldehyde <=> Acetate. Acetaldehyde + NAD+ + H2O <=> Acetate + NADH + H+ (R00710, EC 1.2.1.3). Catalysed by aldehyde dehydrogenase (NAD+): HG535_0A07930, HG535_0A07940, HG535_0D01490, HG535_0D01500, HG535_0D03000, HG535_0E02130, HG535_0E03390.
- Ethanol <=> Acetaldehyde. Ethanol + NAD+ <=> Acetaldehyde + NADH + H+ (R00754, EC 1.1.1.1). Catalysed by S-(hydroxymethyl)glutathione dehydrogenase / alcohol dehydrogenase: HG535_0E05150; alcohol dehydrogenase, propanol-preferring: HG535_0H03080, HG535_0D03410; alcohol dehydrogenase: HG535_0G03250.
- (R)-S-Lactoylglutathione => (R)-Lactate. (R)-S-Lactoylglutathione + H2O <=> Glutathione + (R)-Lactate (R01736, EC 3.1.2.6). Catalysed by hydroxyacylglutathione hydrolase: HG535_0A05800.
- Methylglyoxal <=> (S)-Lactaldehyde. (S)-Lactaldehyde + NADP+ <=> Methylglyoxal + NADPH + H+ (R02260, EC 1.1.1.283). Catalysed by NADPH-dependent methylglyoxal reductase: HG535_0B07070, HG535_0C00290, HG535_0D06170, HG535_0D06190.
- (R)-S-Lactoylglutathione <=> Methylglyoxal. (R)-S-Lactoylglutathione <=> Glutathione + Methylglyoxal (R02530, EC 4.4.1.5). Catalysed by lactoylglutathione lyase: HG535_0A07040.

Compounds on the reference map, across all species:
Pyruvate; Acetyl-CoA; Acetate; Oxaloacetate; Succinate; Formate; Thiamin diphosphate; Phosphoenolpyruvate; Malonyl-CoA; Acetaldehyde; Fumarate; (S)-Malate; (S)-Lactate; Acetyl phosphate; (R)-Lactate; Acetoacetyl-CoA; (S)-Lactaldehyde; Ethanol; Methylglyoxal; (R)-Lactaldehyde; (R)-2-Hydroxybutane-1,2,4-tricarboxylate; (R)-2-Ethylmalate; alpha-Isopropylmalate; Acetylenedicarboxylate; (R)-S-Lactoylglutathione; 2-Hydroxyethylenedicarboxylate; 2-(alpha-Hydroxyethyl)thiamine diphosphate; Acetyl adenylate; 2-Propylmalate; Enzyme N6-(lipoyl)lysine; Enzyme N6-(dihydrolipoyl)lysine; [Dihydrolipoyllysine-residue acetyltransferase] S-acetyldihydrolipoyllysine

The pathway described above: Pyruvate metabolism - Zygotorulaspora mrakii
KEGG pathway zmk00620
Class: Metabolism > Carbohydrate metabolism

Modules complete in this genome:
- Pyruvate oxidation, pyruvate => acetyl-CoA (M00307)

Related pathways:
- Glycolysis / Gluconeogenesis; Citrate cycle (TCA cycle); Fatty acid biosynthesis; Alanine, aspartate and glutamate metabolism; Glycine, serine and threonine metabolism; Valine, leucine and isoleucine biosynthesis; Lysine biosynthesis; Glyoxylate and dicarboxylate metabolism; Propanoate metabolism; Butanoate metabolism; Nicotinate and nicotinamide metabolism
